Organism: Plasmodium falciparum

Inferred computationally, by protein orthology, from the curated human pathway; names of forms and residue numbers follow that pathway's proteins.

Steps in order:

Step 1: Transport (influx) of fructose by GLUT5
Reaction: Fru [extracellular region] => Fru [cytosol]
Catalysed by: Homologues of SLC2A5 [plasma membrane], fructose transmembrane transporter activity
Where:
  Fru = D-fructose
  Homologues of SLC2A5 = any of SLC2A5 (HT1), SLC2A5 (PF3D7_0919500)
PMID: 1634504, 1550217
Leads to: step 2

Step 2: SLC2A2 tetramer transports Fru, Gal, Glc from cytosol to extracellular region
Reaction: Fru, Gal, Glc [cytosol] => Fru, Gal, Glc [extracellular region]
Catalysed by: GLUT2 / SLC2A2 tetramer [plasma membrane], hexose transmembrane transporter activity
Where:
  Fru, Gal, Glc = any of Fru, Gal, Glc
  Gal = aldehydo-D-galactose
  Glc = D-glucopyranose
  GLUT2 / SLC2A2 tetramer = complex of 4 Homologues of SLC2A2
  Homologues of SLC2A2 = any of SLC2A2 (HT1), SLC2A2 (PF3D7_0919500)
PMID: 9354798, 1701966, 8457197, 9751501

Members (2): HT1, PF3D7_0919500

Pathway: Intestinal hexose absorption
Reactome R-PFA-8981373; GO: intestinal hexose absorption (GO:0106001)

Parent pathway: Intestinal absorption

PMID: 16186415, 9815014, 15546855